Organism: Aureimonas pseudogalii. Proteins placed by automatic annotation (unreviewed entries).

Sub-pathway: N(2)-acetyl-L-ornithine from L-glutamate
Step 1 of 4: amino-acid N-acetyltransferase (EC 2.3.1.1); glutamate N-acetyltransferase (EC 2.3.1.35). Genes: argJ (GGR04_000061, A0A7W6ECR4)
  L-glutamate + acetyl-CoA = N-acetyl-L-glutamate + CoA + H(+) [RHEA:24292]
  N(2)-acetyl-L-ornithine + L-glutamate = N-acetyl-L-glutamate + L-ornithine [RHEA:15349]
Step 2 of 4: acetylglutamate kinase (EC 2.7.2.8). Genes: argB (GGR04_000282, A0A7W6EAH8)
  N-acetyl-L-glutamate + ATP = N-acetyl-L-glutamyl 5-phosphate + ADP [RHEA:14629]
Step 3 of 4: N-acetyl-gamma-glutamyl-phosphate reductase (EC 1.2.1.38). Genes: argC (GGR04_002092, A0A7W6H4H3)
  N-acetyl-L-glutamate 5-semialdehyde + phosphate + NADP(+) = N-acetyl-L-glutamyl 5-phosphate + NADPH + H(+) [RHEA:21588]
Step 4 of 4: acetylornithine transaminase (EC 2.6.1.11). Genes: argD (GGR04_001260, A0A7W6EGC9)
  N(2)-acetyl-L-ornithine + 2-oxoglutarate = N-acetyl-L-glutamate 5-semialdehyde + L-glutamate [RHEA:18049]

Sub-pathway: carbamoyl phosphate from bicarbonate
Step 1 of 1: carbamoyl-phosphate synthase (glutamine-hydrolyzing) (EC 6.3.5.5). Genes: carA (GGR04_000142, A0A7W6E7S7)
  hydrogencarbonate + L-glutamine + 2 ATP + H2O = carbamoyl phosphate + L-glutamate + 2 ADP + phosphate + 2 H(+) [RHEA:18633]
  L-glutamine + H2O = L-glutamate + NH4(+) [RHEA:15889]
Step 1 of 1: carbamoyl-phosphate synthase (glutamine-hydrolyzing) (EC 6.3.5.5); carbamoyl-phosphate synthase (ammonia) (EC 6.3.4.16). Genes: carB (GGR04_000145, A0A7W6E8R1)
  hydrogencarbonate + L-glutamine + 2 ATP + H2O = carbamoyl phosphate + L-glutamate + 2 ADP + phosphate + 2 H(+) [RHEA:18633]
  hydrogencarbonate + NH4(+) + 2 ATP = carbamoyl phosphate + 2 ADP + phosphate + 2 H(+) [RHEA:18029]

Sub-pathway: L-arginine from L-ornithine and carbamoyl phosphate
Step 2 of 3: argininosuccinate synthase (EC 6.3.4.5). Genes: argG (GGR04_003855, A0A7W6H7Q5)
  L-citrulline + L-aspartate + ATP = 2-(N(omega)-L-arginino)succinate + AMP + diphosphate + H(+) [RHEA:10932]
Step 3 of 3: argininosuccinate lyase (EC 4.3.2.1). Genes: argH (GGR04_000103, A0A7W6EBN5)
  2-(N(omega)-L-arginino)succinate = fumarate + L-arginine [RHEA:24020]

Pathway: L-arginine biosynthesis (amino-acid biosynthesis) in Aureimonas pseudogalii.
